# Styrene degradation - Mycolicibacterium mageritense
KEGG pathway mmat00643
Organism: Mycolicibacterium mageritense (Prokaryotes > Bacteria > Actinomycetota > Mycolicibacterium)
Genes are placed on KEGG's reference pathway by orthology. The organism may not use every step.
Class: Metabolism > Xenobiotics biodegradation and metabolism

## Reactions
  Homogentisate => 4-Maleylacetoacetate. Homogentisate + Oxygen <=> 4-Maleylacetoacetate (R02519, EC 1.13.11.5). Catalysed by homogentisate 1,2-dioxygenase: hmgA_1 (MMAGJ_16070), hmgA_2 (MMAGJ_50100).
  4-Fumarylacetoacetate => Fumarate + Acetoacetate. Acetoacetate + Fumarate <=> 4-Fumarylacetoacetate + H2O (R01364, EC 3.7.1.2). Catalysed by fumarylacetoacetase: fahA (MMAGJ_16060).
  Acrylic acid => Propenoyl-CoA. Acetyl-CoA + Acrylic acid <=> Acetate + Propenoyl-CoA (R05509, EC 2.8.3.12). Catalysed by glutaconate CoA-transferase, subunit A: gctA (MMAGJ_76380); glutaconate CoA-transferase, subunit B: gctB (MMAGJ_76370).
  Lactoyl-CoA => (S)-Lactate. Lactoyl-CoA + Acetate <=> (S)-Lactate + Acetyl-CoA (R05508, EC 2.8.3.1). Catalysed by propionate CoA-transferase: MMAGJ_16980.
  Acrylamide => Acrylic acid. Acrylic acid + Ammonia <=> Acrylamide + H2O (R05551, EC 3.5.1.4). Catalysed by amidase: amiD (MMAGJ_16700), MMAGJ_20360, MMAGJ_25900, amiE_1 (MMAGJ_32800), MMAGJ_40680, MMAGJ_43260, amiE_2 (MMAGJ_43800), MMAGJ_45430, MMAGJ_49590, MMAGJ_55220, MMAGJ_75320.
  2-Phenylacetamide => Phenylacetic acid. 2-Phenylacetamide + H2O <=> Phenylacetic acid + Ammonia (R02540, EC 3.5.1.4). Catalysed by amidase: amiD, MMAGJ_20360, MMAGJ_25900, amiE_1, MMAGJ_40680, MMAGJ_43260, amiE_2, MMAGJ_45430, MMAGJ_49590, MMAGJ_55220, MMAGJ_75320.
